Organism: Campylobacter showae CSUNSWCD
Category: Metabolite Pathway / Metabolic
Propagated by homology from SMP0000785

## Reactions among these elements
1. Dethiobiotin + 2 S-Adenosylmethionine + 2 Hydrogen Ion + a sulfurated [sulfur carrier] => Biotin + 2 L-Methionine + 2 5'-Deoxyadenosine; catalyst: biotin synthase

## Proteins
Methyltransferase; 3-oxoacyl-[acyl-carrier-protein] synthase 2; 3-hydroxyacyl-[acyl-carrier-protein] dehydratase FabZ; Enoyl-[acyl-carrier-protein] reductase [NADH]; Adenylosuccinate synthetase; Glutamate-1-semialdehyde 2,1-aminomutase; Biotin synthase

## Genes in the diagram
CSUNSWCD_2146, CSUNSWCD_184, fabZ, CSUNSWCD_253

## Compounds and other labels in the diagram
3-Hydroxypimeloyl-[acp] methyl ester ; 3-Ketoglutaryl-[acp] methyl ester ; 3-Ketopimeloyl-[acp] methyl ester; 5'-Deoxyadenosine; 7,8-Diaminononanoate; 8-amino-7-oxononanoic acid; a 3R-hydroxyglutaryl-[acp] methyl ester; Adenosine diphosphate; Adenosine monophosphate; Adenosine triphosphate; a holo-[acyl-carrier protein]; a malonyl-[acp]; a malonyl-[acp] methyl ester; an enoylpimeloyl-[acp] methyl ester; a pimeloyl-[acp]; a pimeloyl-[acp] methyl ester; Apo-[carboxylase]; a sulfurated [sulfur carrier]; Biotin; Biotin-Carboxyl Carrying Protein; Biotinyl-5'-AMP; Carbon dioxide; Dethiobiotin; diphosphate; Enoylglutaryl-[acp] methyl ester ; Fatty acid; Glutaryl-[acp] methyl ester ; Hydrogen Ion; L-Alanine; L-Methionine; Methanol; NADP; NADPH; Phosphate; Protein; S-Adenosyl-4-methylthio-2-oxobutanoate; S-Adenosylhomocysteine; S-Adenosylmethionine; Water

## Description
Biotin (vitamin H or vitamin B7) is the essential cofactor of biotin-dependent carboxylases, such as pyruvate carboxylase and acetyl-CoA carboxylase. In E. coli and many organisms, pimelate thioester is derived from malonyl-ACP. The pathway starts with a malonyl-[acp] interacting with S-adenosylmethionine through a biotin synthesis protein BioC resulting in an S-adenosylhomocysteine and a malonyl-[acp] methyl ester. The latter compound is then involved in the synthesis of a 3-ketoglutaryl-[acp] methyl ester through a 3-oxoacyl-[acyl-carrier-protein] synthase. The compound 3-ketoglutaryl-[acp] methyl ester is reduced by a NADPH-mediated 3-oxoacyl-[acyl-carrier-protein] reductase resulting in a 3R-hydroxyglutaryl-[acp] methyl ester. It is then dehydrated through a (3R)-hydroxymyristoyl-[acp] dehydratase producing an enoylglutaryl-[acp] methyl ester. enoylglutaryl-[acp] methyl ester is then reduced through an NADPH mediated enoyl-acp-reductase [NADH] resulting in a glutaryl-[acp] methyl ester. Continuing, glutaryl-[acp] methyl ester interacts with a malonyl-[acp] through a 3-oxoacyl-[acp] synthase 2 resulting in a 3-ketopimeloyl [acp] methyl ester then is further reduced through an NADPH 3-oxoacyl [acp] reductase producing a 3-hydroxypimeloyl-[acp] methyl ester and then dehydrated by (3R)-hydroxymyristoyl-[acp] dehydratase to produce an enoylpimeloyl-[acp] methyl ester. The product is then reduced by an NADPH-dependent enoyl-[acp]reductase resulting in a pimeloyl-[acp] methyl ester. Reacting with water through a carboxylesterase, pimeloyl-[acp] methyl ester is converted into a pimeloyl-[acp] and a methanol. The pimeloyl-acp reacts with L-alanine through an 8-amino-7-oxononanoate synthase resulting in 8-amino-7-oxononanoate which in turn reacts with S-adenosylmethionine through a 7,8-diaminonanoate transaminase resulting in an S-adenosyl-4-methylthio-2-oxobutanoate and 7,8-diaminononanoate. The latter compound is then dephosphorylated through a dethiobiotin synthetase resulting in a dethiobiotin. This compound interacts with a sulfurated[sulfur carrier), a hydrogen ion, and an S-adenosylmethionine through a biotin synthase to produce biotin and releasing L-methionine and a 5-deoxyadenosine. Finally, biotin is then metabolized by a bifunctional protein resulting in pyrophosphate and biotinyl-5-AMP which in turn reacts with the same protein (bifunctional protein birA resulting in a biotin carboxyl carrying protein. This product then enters fatty acid biosynthesis.

Pathway: Biotin Metabolism (SMP0643971)